Organism: Christiangramia gaetbulicola. Proteins placed by automatic annotation (unreviewed entries).

Member: aldose 1-epimerase (EC 5.1.3.3). Genes: C8P64_2919 (A0A2T6AFB8)
  alpha-D-glucose = beta-D-glucose [RHEA:10264]

Pathway: hexose metabolism (carbohydrate metabolism) in Christiangramia gaetbulicola.
